Organism: Malus domestica
Source: MapMan bin assignment (PLAZA 5.0)

Genes assigned to this bin (1):
- MD01G1152600

MapMan bin: Cell cycle organisation > DNA replication > initiation > GINS DNA replication fork maintenance complex > component PSF3
Identifier: 13.2.2.5.3
Parent bin: Cell cycle organisation > DNA replication > initiation > GINS DNA replication fork maintenance complex
